Organism: Punica granatum
Source: MapMan bin assignment (PLAZA 5.0)

Synthase (1):
PGR004G0540

MapMan bin: Secondary metabolism > phenolics > coumarin biosynthesis
Identifier: 9.2.3
Parent bin: Secondary metabolism > phenolics
Child terms with annotated genes: Secondary metabolism > phenolics > coumarin biosynthesis > coumarin synthase (COSY) (1)
